AMP biosynthesis via salvage pathway in Syntrophomonas zehnderi OL-4

Class: Purine metabolism. Proteins placed by automatic annotation (unreviewed entries).

Sub-pathway: AMP from ADP
Step 1 of 1: adenylate kinase (EC 2.7.4.3). Genes: adk (1076, A0A0E4GAJ3)
  AMP + ATP = 2 ADP [RHEA:12973]
